Bacterial chemotaxis - Yersinia enterocolitica FORC_002
KEGG pathway yef02030
Organism: Yersinia enterocolitica FORC_002 (Prokaryotes > Bacteria > Enterobacteria > Yersinia)
Projected from a reference pathway through KEGG orthologs, so not all of it need apply to this organism.
Class: Cellular Processes > Cell motility

Interactions and regulation (reference wiring, genes placed by orthology):
- Key: -> activation, -| inhibition, => induced expression, =| repressed expression, --- binding, -+- dissociation, ..> indirect effect, -/- lost interaction, ... state change.
- FORC2_2556 [cheA] -> FORC2_2550 [cheY]; FORC2_2551 [cheB]; FORC2_2650 [cheV] (phosphorylation)
- FORC2_2551 [cheB] -> FORC2_0637 [mcp] group (FORC2_0637 [mcp], FORC2_1446 [mcp], FORC2_2828 [mcp], FORC2_2955 [mcp], FORC2_4122 [mcp], FORC2_0817 [tsr], FORC2_2554 [tsr], FORC2_3677 [tsr], FORC2_0036 [tar], FORC2_2566 [trg], FORC2_2553 [tap]) (demethylation, inhibition)
- FORC2_0637 [mcp] group -> the complex of FORC2_2555 [cheW] + FORC2_2556 [cheA]
- FORC2_2550 [cheY] ..> the complex of FORC2_2525 [fliN] + FORC2_2524 [fliM] + FORC2_2518 [fliG]
- the complex of FORC2_2525 [fliN] + FORC2_2524 [fliM] + FORC2_2518 [fliG] ..> the complex of FORC2_2558 [motA] + FORC2_0640 [motB]/FORC2_2557 [motB]
- FORC2_2552 [cheR] -> FORC2_0637 [mcp] group (methylation, inhibition)
- FORC2_2549 [cheZ] -| FORC2_2550 [cheY] (dephosphorylation)
- FORC2_2525 [fliN] -| FORC2_2550 [cheY] (dephosphorylation)
- Maltose -> FORC2_0325 [malE]
- FORC2_0325 [malE] -> FORC2_0036 [tar]
- FORC2_0036 [tar] -> the complex of FORC2_2555 [cheW] + FORC2_2556 [cheA]
- D-Ribose -> FORC2_2589 [rbsB]/FORC2_2643 [rbsB]/FORC2_4083 [rbsB]
- FORC2_2589 [rbsB]/FORC2_2643 [rbsB]/FORC2_4083 [rbsB] -> FORC2_2566 [trg]
- FORC2_2566 [trg] -> the complex of FORC2_2555 [cheW] + FORC2_2556 [cheA]
- D-Galactose -> FORC2_2795 [mglB]
- FORC2_2795 [mglB] -> FORC2_2566 [trg]
- Dipeptide -> FORC2_0092 [dppA]
- FORC2_0092 [dppA] -> FORC2_2553 [tap]
- FORC2_2553 [tap] -> the complex of FORC2_2555 [cheW] + FORC2_2556 [cheA]
- Serine -> FORC2_0817 [tsr]/FORC2_2554 [tsr]/FORC2_3677 [tsr]
- FORC2_0817 [tsr]/FORC2_2554 [tsr]/FORC2_3677 [tsr] -> the complex of FORC2_2555 [cheW] + FORC2_2556 [cheA]
- L-Aspartate -> FORC2_0036 [tar]

Genes:
- FORC2_0637: chemotaxis protein [K03406]
- FORC2_1446: chemotaxis protein [K03406]
- FORC2_2828: chemotaxis protein [K03406]
- FORC2_2955: chemotaxis protein [K03406]
- FORC2_4122: chemotaxis protein [K03406]
- FORC2_0817: chemotaxis protein [K05874]
- FORC2_2554: chemotaxis protein [K05874]
- FORC2_3677: chemotaxis protein [K05874]
- FORC2_0036: chemotaxis protein [K05875]
- FORC2_2566: chemotaxis protein [K05876]
- FORC2_2553: methyl-accepting protein IV [K05877]
- FORC2_0325: sugar ABC transporter substrate-binding protein [K10108]
- FORC2_2589: ABC transporter substrate-binding protein [K10439]
- FORC2_2643: sugar ABC transporter substrate-binding protein [K10439]
- FORC2_4083: D-ribose transporter subunit RbsB [K10439]
- FORC2_2795: sugar ABC transporter substrate-binding protein [K10540]
- FORC2_0092: peptide ABC transporter substrate-binding protein [K12368]
- FORC2_2556: chemotaxis protein CheA [K03407; EC 2.7.13.3]
- FORC2_2555: chemotaxis protein CheW [K03408]
- FORC2_2550: chemotaxis protein CheY [K03413]
- FORC2_2549: chemotaxis protein CheZ [K03414]
- FORC2_2551: chemotaxis protein [K03412; EC 3.1.1.61, 3.5.1.44]
- FORC2_2650: chemotaxis protein CheV [K03415]
- FORC2_2552: chemotaxis protein CheR [K00575; EC 2.1.1.80]
- FORC2_2518: flagellar motor switch protein G [K02410]
- FORC2_2524: flagellar motor switch protein FliM [K02416]
- FORC2_2525: flagellar motor switch protein FliN [K02417]
- FORC2_2558: flagellar motor protein MotA [K02556]
- FORC2_0640: flagellar motor protein B [K02557]
- FORC2_2557: hypothetical protein [K02557]
